L-threonine degradation via oxydo-reductase pathway in Motilibacter peucedani

Class: Amino-acid degradation. Proteins placed by automatic annotation (unreviewed entries).

Sub-pathway: glycine from L-threonine
Step 1 of 2: L-threonine 3-dehydrogenase (EC 1.1.1.103). Genes: tdh (CLV35_0496, A0A420XTB9)
  L-threonine + NAD(+) = (2S)-2-amino-3-oxobutanoate + NADH + H(+) [RHEA:13161]
Step 2 of 2: glycine C-acetyltransferase (EC 2.3.1.29). Genes: kbl (CLV35_0495, A0A420XTB3)
  glycine + acetyl-CoA = (2S)-2-amino-3-oxobutanoate + CoA [RHEA:20736]
